Pathway: Pentose and glucuronate interconversions - Endosymbiont 'TC1' of Trimyema compressum
KEGG pathway ett00040
Organism: Endosymbiont 'TC1' of Trimyema compressum (Prokaryotes > Bacteria > other Bacillota > unclassified Bacillota)
Derived from the reference map by orthology, which does not show that the pathway is active here.
Only part of this genome's gene assignments is listed here.
Class: Metabolism > Carbohydrate metabolism

[Reactions]
D-Glucose 1-phosphate => UDP-glucose. UTP + D-Glucose 1-phosphate <=> Diphosphate + UDP-glucose (R00289, EC 2.7.7.9). Catalysed by UTP--glucose-1-phosphate uridylyltransferase: AZF37_04750.
D-Ribulose 5-phosphate <=> D-Xylulose 5-phosphate (R01529, EC 5.1.3.1). Catalysed by ribulose-phosphate 3-epimerase: AZF37_04520.
